TRNA-queuosine biosynthesis in Schleiferilactobacillus perolens DSM 12744

Class: tRNA modification. Proteins placed by automatic annotation (unreviewed entries).

Member: tRNA-guanosine(34) preQ1 transglycosylase (EC 2.4.2.29). Genes: tgt (FD09_GL002409, A0A0R1MXH8)
  7-aminomethyl-7-carbaguanine + guanosine(34) in tRNA = 7-aminomethyl-7-carbaguanosine(34) in tRNA + guanine [RHEA:24104]
Member: S-adenosylmethionine:tRNA ribosyltransferase-isomerase (EC 2.4.99.17). Genes: queA (FD09_GL002407, A0A0R1N3F3)
  7-aminomethyl-7-carbaguanosine(34) in tRNA + S-adenosyl-L-methionine = epoxyqueuosine(34) in tRNA + adenine + L-methionine + 2 H(+) [RHEA:32155]
